mmsyn_V5_bmb_sw_exnh3_21 (SystemsBioinformatics/ecmtool): Glycolysis / Gluconeogenesis
Organism: synthetic bacterium JCVI-Syn3A
10 reactions and 10 genes.
The model file names no subsystems; reactions are grouped by the subsystem or pathway that their identifiers have in BiGG, VMH, KEGG or MetaCyc, so a group may be only a fragment of its pathway.

- D-Glucose 6-phosphate -> D-Fructose 6-phosphate in the cytosol. Glucose-6-phosphate isomerase (EC 5.3.1.9), encoded by MMSYN1_0445.
- ATP + D-Fructose 6-phosphate -> ADP + D-Fructose 1,6-bisphosphate + H+ in the cytosol. Phosphofructokinase (EC 2.7.1.11), encoded by MMSYN1_0220.
- D-Fructose 1,6-bisphosphate -> Dihydroxyacetone phosphate + Glyceraldehyde 3-phosphate in the cytosol. Fructose-bisphosphate aldolase (EC 4.1.2.13), encoded by MMSYN1_0131.
- Dihydroxyacetone phosphate -> Glyceraldehyde 3-phosphate in the cytosol. Triose-phosphate isomerase (EC 5.3.1.1), encoded by MMSYN1_0727.
- Glyceraldehyde 3-phosphate + NAD+ + Phosphate -> 3-Phospho-D-glyceroyl phosphate + H+ + NADH in the cytosol. Glyceraldehyde-3-phosphate dehydrogenase (EC 1.2.1.12, 1.2.1.59), encoded by MMSYN1_0607.
- 3-Phospho-D-glyceroyl phosphate + ADP -> 3-Phospho-D-glycerate + ATP in the cytosol. Phosphoglycerate kinase (EC 2.7.2.3), encoded by MMSYN1_0606.
- 3-Phospho-D-glycerate -> D-Glycerate 2-phosphate in the cytosol. Phosphoglycerate mutase (EC 5.4.2.1, 5.4.2.11, 5.4.2.12), encoded by MMSYN1_0729.
- D-Glycerate 2-phosphate -> H2O + Phosphoenolpyruvate in the cytosol. Enolase (EC 4.2.1.11), encoded by MMSYN1_0213.
- ADP + H+ + Phosphoenolpyruvate -> ATP + Pyruvate in the cytosol. Pyruvate kinase (EC 2.7.1.40), encoded by MMSYN1_0221.
- H+ + NADH + Pyruvate -> L-Lactate + NAD+ in the cytosol. L-lactate dehydrogenase (EC 1.1.1.27), encoded by MMSYN1_0475.